Organism: Pneumocystis carinii B80. Proteins placed by automatic annotation (unreviewed entries).

Other members. Genes: T552_02759 (A0A0W4ZEG9), T552_00995 (A0A0W4ZN40)

Pathway: oxidative phosphorylation (energy metabolism) in Pneumocystis carinii B80.
